# Nicotinate and nicotinamide metabolism - Sinorhizobium garamanticum
KEGG pathway egi00760
Organism: Sinorhizobium garamanticum (Prokaryotes > Bacteria > Alphaproteobacteria > Sinorhizobium)
The steps and any description are KEGG's general ones. This genome's genes are matched to them by orthology.
Class: Metabolism > Metabolism of cofactors and vitamins

[NAD biosynthesis, aspartate => quinolinate => NAD (module M00115, complete in this genome)]
1. L-Aspartate => Iminoaspartate. L-Aspartate + Oxygen <=> Iminoaspartate + Hydrogen peroxide (R00481, EC 1.4.3.16). Catalysed by L-aspartate oxidase: PZN02_000031.
2. Iminoaspartate => Quinolinate. Quinolinate + 2 H2O + Orthophosphate <=> Iminoaspartate + Glycerone phosphate (R04292, EC 2.5.1.72). Catalysed by quinolinate synthase: nadA (PZN02_000032).
3. Quinolinate => Nicotinate D-ribonucleotide. Nicotinate D-ribonucleotide + Diphosphate + CO2 <=> Quinolinate + 5-Phospho-alpha-D-ribose 1-diphosphate (R03348, EC 2.4.2.19). Catalysed by nicotinate-nucleotide pyrophosphorylase (carboxylating): nadC (PZN02_000030).
4. Nicotinate D-ribonucleotide <=> Deamino-NAD+. ATP + Nicotinate D-ribonucleotide <=> Diphosphate + Deamino-NAD+ (R03005, EC 2.7.7.18). Catalysed by nicotinate-nucleotide adenylyltransferase: PZN02_001422.
5. Deamino-NAD+ => NAD+. ATP + Deamino-NAD+ + Ammonia <=> AMP + Diphosphate + NAD+ (R00189, EC 6.3.1.5). Catalysed by NAD+ synthase: nadE (PZN02_001145), PZN02_003259.

[Further reactions]
- Nicotinate => 6-Hydroxynicotinate. Nicotinate + H2O + 2 Ferricytochrome <=> 6-Hydroxynicotinate + 2 Ferrocytochrome + 2 H+ (R09473, EC 1.17.2.1). Catalysed by nicotinate dehydrogenase subunit A: PZN02_005198; nicotinate dehydrogenase subunit B: PZN02_005197.
- Succinate semialdehyde => Succinate. Succinate semialdehyde + NAD+ + H2O <=> Succinate + NADH + H+ (R00713, EC 1.2.1.16). Catalysed by succinate-semialdehyde dehydrogenase / glutarate-semialdehyde dehydrogenase: gabD (PZN02_001235), PZN02_004052, PZN02_005000.
- Succinate semialdehyde => Succinate. Succinate semialdehyde + NADP+ + H2O <=> Succinate + NADPH + H+ (R00714, EC 1.2.1.16, 1.2.1.79). Catalysed by succinate-semialdehyde dehydrogenase / glutarate-semialdehyde dehydrogenase: gabD, PZN02_004052, PZN02_005000.
- Nicotinate D-ribonucleotide <=> Nicotinate. Nicotinate D-ribonucleotide + Diphosphate + ADP + Orthophosphate <=> Nicotinate + 5-Phospho-alpha-D-ribose 1-diphosphate + ATP + H2O + H+ (R01724, EC 6.3.4.21). Catalysed by nicotinate phosphoribosyltransferase: pncB (PZN02_000638).
- Nicotinate D-ribonucleotide => Nicotinate D-ribonucleoside. Nicotinate D-ribonucleotide + H2O <=> Nicotinate D-ribonucleoside + Orthophosphate (R03346, EC 3.1.3.5). Catalysed by 5'/3'-nucleotidase: surE (PZN02_003584); 5'-nucleotidase / UDP-sugar diphosphatase: PZN02_001755.
- Nicotinate D-ribonucleoside <=> Nicotinate. Nicotinate D-ribonucleoside + Orthophosphate <=> Nicotinate + alpha-D-Ribose 1-phosphate + H+ (R02295, EC 2.4.2.1). Catalysed by purine-nucleoside phosphorylase: PZN02_001127.
- Deamino-NAD+ => Nicotinate D-ribonucleotide. Deamino-NAD+ + H2O <=> AMP + Nicotinate D-ribonucleotide (R03004, EC 3.6.1.22, 3.6.1.9). Catalysed by NAD+ diphosphatase: nudC (PZN02_001022); nucleoside triphosphate diphosphatase: mazG (PZN02_003649).
- Nicotinamide => Nicotinate. Nicotinamide + H2O <=> Nicotinate + Ammonia (R01268, EC 3.5.1.19). Catalysed by nicotinamidase/pyrazinamidase: pncA (PZN02_000639).
- NAD+ => Nicotinamide D-ribonucleotide. NAD+ + H2O <=> AMP + Nicotinamide D-ribonucleotide (R00103, EC 3.6.1.22, 3.6.1.9). Catalysed by NAD+ diphosphatase: nudC; nucleoside triphosphate diphosphatase: mazG.
- Nicotinamide D-ribonucleotide <=> NAD+. ATP + Nicotinamide D-ribonucleotide <=> Diphosphate + NAD+ (R00137, EC 2.7.7.18). Catalysed by nicotinate-nucleotide adenylyltransferase: PZN02_001422.
- NAD+ => NADP+. ATP + NAD+ <=> ADP + NADP+ (R00104, EC 2.7.1.23). Catalysed by NAD+ kinase: PZN02_003789.
- NAD+ <=> NADP+. NADPH + NAD+ <=> NADP+ + NADH (R00112, EC 1.6.1.1). Catalysed by NAD(P) transhydrogenase: sthA (PZN02_003566).
- NAD+ <=> NADP+. NADPH + NAD+ + H+ <=> NADP+ + NADH + H+ (R13176, EC 7.1.1.1). Catalysed by proton-translocating NAD(P)+ transhydrogenase subunit alpha: PZN02_001696, PZN02_001697; proton-translocating NAD(P)+ transhydrogenase subunit beta: PZN02_001698.
- Nicotinamide D-ribonucleotide => Nicotinate D-ribonucleotide. Nicotinamide D-ribonucleotide + H2O <=> Nicotinate D-ribonucleotide + Ammonia (R02322, EC 3.5.1.42). Catalysed by nicotinamide-nucleotide amidase: PZN02_003660.
- Nicotinamide D-ribonucleotide => Nicotinamide-beta-riboside. Nicotinamide D-ribonucleotide + H2O <=> Nicotinamide-beta-riboside + Orthophosphate (R02323, EC 3.1.3.5). Catalysed by 5'/3'-nucleotidase: surE; 5'-nucleotidase / UDP-sugar diphosphatase: PZN02_001755.
- Nicotinamide-beta-riboside <=> Nicotinamide. Nicotinamide-beta-riboside + Orthophosphate <=> Nicotinamide + alpha-D-Ribose 1-phosphate (R02294, EC 2.4.2.1). Catalysed by purine-nucleoside phosphorylase: PZN02_001127.

[Modules complete in this genome]
- NAD biosynthesis, aspartate => quinolinate => NAD (M00115)
